Organism: Komagataella phaffii GS115. Proteins placed by automatic annotation (unreviewed entries).

Sub-pathway: L-glutamate from 2-oxoglutarate and L-glutamine (NAD(+) route)
Step 1 of 1: glutamate synthase (NADH) (EC 1.4.1.14). Genes: PAS_chr3_1024 (C4R6A0)
  2 L-glutamate + NAD(+) = L-glutamine + 2-oxoglutarate + NADH + H(+) [RHEA:13753]

Pathway: L-glutamate biosynthesis via GLT pathway (amino-acid biosynthesis) in Komagataella phaffii GS115.
